A KEGG organism pathway
Organism: Kluyvera cryocrescens (Prokaryotes > Bacteria > Enterobacteria > Kluyvera)
Projected from a reference pathway through KEGG orthologs, so not all of it need apply to this organism.

Reaction sequence 1
1. Pyruvate + Thiamin diphosphate => 2-(alpha-Hydroxyethyl)thiamine diphosphate. Pyruvate + Thiamin diphosphate <=> 2-(alpha-Hydroxyethyl)thiamine diphosphate + CO2 (R00014, EC 1.2.4.1). Catalysed by pyruvate dehydrogenase E1 component: aceE (RIN60_18845).
2. 2-(alpha-Hydroxyethyl)thiamine diphosphate + Enzyme N6-(lipoyl)lysine <=> [Dihydrolipoyllysine-residue acetyltransferase] S-acetyldihydrolipoyllysine + Thiamin diphosphate (R03270, EC 1.2.4.1). Catalysed by pyruvate dehydrogenase E1 component: aceE.
3. [Dihydrolipoyllysine-residue acetyltransferase] S-acetyldihydrolipoyllysine => Acetyl-CoA + Enzyme N6-(dihydrolipoyl)lysine. Acetyl-CoA + Enzyme N6-(dihydrolipoyl)lysine <=> CoA + [Dihydrolipoyllysine-residue acetyltransferase] S-acetyldihydrolipoyllysine (R02569, EC 2.3.1.12). Catalysed by pyruvate dehydrogenase E2 component (dihydrolipoyllysine-residue acetyltransferase): aceF (RIN60_18840).
  Alternative to steps 1-3: Pyruvate => Acetyl-CoA. Pyruvate + CoA + NAD+ <=> Acetyl-CoA + CO2 + NADH + H+ (R00209, EC 1.2.1.104). Catalysed by pyruvate dehydrogenase E1 component: aceE; dihydrolipoyl dehydrogenase: lpdA (RIN60_18835); pyruvate dehydrogenase E2 component (dihydrolipoyllysine-residue acetyltransferase): aceF. Alternatively: 2 Reduced ferredoxin + Acetyl-CoA + CO2 + 2 H+ <=> 2 Oxidized ferredoxin + Pyruvate + CoA (R01196, EC 1.2.7.1). Catalysed by pyruvate-ferredoxin/flavodoxin oxidoreductase: nifJ (RIN60_12600). Alternatively: Pyruvate + CoA + Oxidized flavodoxin <=> Acetyl-CoA + CO2 + Reduced flavodoxin (R10866, EC 1.2.8.1). Catalysed by pyruvate-ferredoxin/flavodoxin oxidoreductase: nifJ.
4. Enzyme N6-(dihydrolipoyl)lysine <=> Enzyme N6-(lipoyl)lysine. Enzyme N6-(dihydrolipoyl)lysine + NAD+ <=> Enzyme N6-(lipoyl)lysine + NADH + H+ (R07618, EC 1.8.1.4). Catalysed by dihydrolipoyl dehydrogenase: lpdA.

Reaction sequence 2
1. Octanoyl-[acp] => [Lipoyl-carrier protein E2]-N6-octanoyl-L-lysine. Octanoyl-[acp] + Lipoyl-carrier protein E2 <=> [Lipoyl-carrier protein E2]-N6-octanoyl-L-lysine + Acyl-carrier protein (R12427, EC 2.3.1.181). Catalysed by lipoyl(octanoyl) transferase: lipB (RIN60_16700).
2. [Lipoyl-carrier protein E2]-N6-octanoyl-L-lysine => Enzyme N6-(dihydrolipoyl)lysine. [Lipoyl-carrier protein E2]-N6-octanoyl-L-lysine + [Fe-S] cluster scaffold protein carrying a [4Fe-4S]2+ cluster + 2 S-Adenosyl-L-methionine + 2 Reduced [2Fe-2S] ferredoxin + 8 H+ <=> Enzyme N6-(dihydrolipoyl)lysine + [Fe-S] cluster scaffold protein + 2 Hydrogen sulfide + 4 Fe2+ + 2 L-Methionine + 2 5'-Deoxyadenosine + 2 Oxidized [2Fe-2S] ferredoxin (R12423, EC 2.8.1.8). Catalysed by lipoyl synthase: lipA (RIN60_16710).
3. From the substrate of step 1: Octanoyl-[acp] => [Glycine cleavage system H]-N6-octanoyl-L-lysine. Octanoyl-[acp] + Glycine cleavage system H <=> [Glycine cleavage system H]-N6-octanoyl-L-lysine + Acyl-carrier protein (R12428, EC 2.3.1.181). Catalysed by lipoyl(octanoyl) transferase: lipB.
4. [Glycine cleavage system H]-N6-octanoyl-L-lysine => Dihydrolipoylprotein. [Glycine cleavage system H]-N6-octanoyl-L-lysine + [Fe-S] cluster scaffold protein carrying a [4Fe-4S]2+ cluster + 2 S-Adenosyl-L-methionine + 2 Reduced [2Fe-2S] ferredoxin + 8 H+ <=> Dihydrolipoylprotein + [Fe-S] cluster scaffold protein + 2 Hydrogen sulfide + 4 Fe2+ + 2 L-Methionine + 2 5'-Deoxyadenosine + 2 Oxidized [2Fe-2S] ferredoxin (R12424, EC 2.8.1.8). Catalysed by lipoyl synthase: lipA.

Reaction sequence 3
1. Glycine + Lipoylprotein <=> [Protein]-S8-aminomethyldihydrolipoyllysine + CO2 (R03425, EC 1.4.4.2). Catalysed by glycine cleavage system P protein (glycine dehydrogenase): gcvP (RIN60_04010).
2. [Protein]-S8-aminomethyldihydrolipoyllysine + Tetrahydrofolate <=> Dihydrolipoylprotein + 5,10-Methylenetetrahydrofolate + Ammonia (R04125, EC 2.1.2.10). Catalysed by glycine cleavage system T protein (aminomethyltransferase): gcvT (RIN60_04000).
3. Dihydrolipoylprotein <=> Lipoylprotein. Dihydrolipoylprotein + NAD+ <=> Lipoylprotein + NADH + H+ (R03815, EC 1.8.1.4). Catalysed by dihydrolipoyl dehydrogenase: lpdA.
4. From the substrate of step 2: Glycine + Tetrahydrofolate => Ammonia + 5,10-Methylenetetrahydrofolate. Glycine + Tetrahydrofolate + NAD+ <=> 5,10-Methylenetetrahydrofolate + Ammonia + CO2 + NADH + H+ (R01221, EC 1.4.1.27). Catalysed by glycine cleavage system P protein (glycine dehydrogenase): gcvP; dihydrolipoyl dehydrogenase: lpdA; glycine cleavage system T protein (aminomethyltransferase): gcvT; glycine cleavage system H protein: gcvH (RIN60_04005).

Further reactions
  2-Oxoglutarate + Thiamin diphosphate => 3-Carboxy-1-hydroxypropyl-ThPP. 2-Oxoglutarate + Thiamin diphosphate <=> 3-Carboxy-1-hydroxypropyl-ThPP + CO2 (R00621, EC 1.2.4.2). Catalysed by 2-oxoglutarate dehydrogenase E1 component: sucA (RIN60_16305).
  3-Carboxy-1-hydroxypropyl-ThPP + Enzyme N6-(lipoyl)lysine <=> [Dihydrolipoyllysine-residue succinyltransferase] S-succinyldihydrolipoyllysine + Thiamin diphosphate (R03316, EC 1.2.4.2). Catalysed by 2-oxoglutarate dehydrogenase E1 component: sucA.
  [Dihydrolipoyllysine-residue succinyltransferase] S-glutaryldihydrolipoyllysine => Enzyme N6-(dihydrolipoyl)lysine + Glutaryl-CoA. Glutaryl-CoA + Enzyme N6-(dihydrolipoyl)lysine <=> CoA + [Dihydrolipoyllysine-residue succinyltransferase] S-glutaryldihydrolipoyllysine (R02571, EC 2.3.1.61). Catalysed by 2-oxoglutarate dehydrogenase E2 component (dihydrolipoamide succinyltransferase): odhB (RIN60_16300).
  [Dihydrolipoyllysine-residue succinyltransferase] S-succinyldihydrolipoyllysine => Succinyl-CoA + Enzyme N6-(dihydrolipoyl)lysine. Succinyl-CoA + Enzyme N6-(dihydrolipoyl)lysine <=> CoA + [Dihydrolipoyllysine-residue succinyltransferase] S-succinyldihydrolipoyllysine (R02570, EC 2.3.1.61). Catalysed by 2-oxoglutarate dehydrogenase E2 component (dihydrolipoamide succinyltransferase): odhB.
  (R)-Lipoate => Lipoyl-AMP. ATP + (R)-Lipoate <=> Diphosphate + Lipoyl-AMP (R07770, EC 6.3.1.20). Catalysed by lipoate---protein ligase: lplA (RIN60_19545).
  Octanoic acid => [Lipoyl-carrier protein E2]-N6-octanoyl-L-lysine. ATP + Octanoic acid + Lipoyl-carrier protein E2 <=> [Lipoyl-carrier protein E2]-N6-octanoyl-L-lysine + AMP + Diphosphate (R12429, EC 6.3.1.20). Catalysed by lipoate---protein ligase: lplA.
  (R)-Lipoate => Lipoylprotein. ATP + (R)-Lipoate + Glycine cleavage system H <=> Lipoylprotein + AMP + Diphosphate (R12433, EC 6.3.1.20). Catalysed by lipoate---protein ligase: lplA.
  Dihydrolipoate => Dihydrolipoyl-AMP. ATP + Dihydrolipoate <=> Dihydrolipoyl-AMP + Diphosphate (R12434). Catalysed by lipoate---protein ligase: lplA.
  (R)-Lipoate => Enzyme N6-(lipoyl)lysine. ATP + (R)-Lipoate + Lipoyl-carrier protein E2 <=> Enzyme N6-(lipoyl)lysine + AMP + Diphosphate (R12449, EC 6.3.1.20). Catalysed by lipoate---protein ligase: lplA.

The pathway described above: Lipoic acid metabolism - Kluyvera cryocrescens
KEGG pathway kcy00785
Class: Metabolism > Metabolism of cofactors and vitamins

Modules complete in this genome
  Glycine cleavage system (M00621)
  Pyruvate oxidation, pyruvate => acetyl-CoA (M00307)
  Lipoic acid biosynthesis, plants and bacteria, octanoyl-ACP => dihydrolipoyl-E2/H (M00881)
